Organism: Fragaria vesca
Source: MapMan bin assignment (PLAZA 5.0)

Genes assigned to this bin (1):
- FvH4_2g35660

MapMan bin: RNA processing > RNA surveillance > exosome complex > EXO9 core complex > component RRP46
Identifier: 16.4.1.1.6
Parent bin: RNA processing > RNA surveillance > exosome complex > EXO9 core complex
